# O-Antigen nucleotide sugar biosynthesis - Anopheles coluzzii
KEGG pathway acoz00541
Organism: Anopheles coluzzii (Eukaryotes > Animals > Insects > Diptera)
The steps and any description are KEGG's general ones. This genome's genes are matched to them by orthology.
Only part of this genome's gene assignments is listed here.
Class: Metabolism > Glycan biosynthesis and metabolism

GDP-L-Fuc biosynthesis, GDP-Man => GDP-L-Fuc (module M01016, complete in this genome)
1) GDP-mannose => GDP-4-dehydro-6-deoxy-D-mannose. GDP-mannose <=> GDP-4-dehydro-6-deoxy-D-mannose + H2O (R00888, EC 4.2.1.47). Catalysed by GDPmannose 4,6-dehydratase: Gmd (120949264).
2) GDP-4-dehydro-6-deoxy-D-mannose => GDP-L-fucose. GDP-L-fucose + NADP+ <=> GDP-4-dehydro-6-deoxy-D-mannose + NADPH + H+ (R05692, EC 1.1.1.271). Catalysed by GDP-L-fucose synthase: Gmer (120955744).

CMP-Neu5Ac/Neu5Gc biosynthesis, animals, UDP-GlcNAc => CMP-Neu5Ac => CMP-Neu5Gc (module M00955, partly present)
1) UDP-N-acetyl-alpha-D-glucosamine => N-Acetyl-D-mannosamine. Reaction R00414.
2) N-Acetyl-D-mannosamine => N-Acetyl-D-mannosamine 6-phosphate. Reaction R02705.
3) N-Acetyl-D-mannosamine 6-phosphate <=> N-Acetylneuraminate 9-phosphate. N-Acetylneuraminate 9-phosphate + Orthophosphate <=> N-Acetyl-D-mannosamine 6-phosphate + Phosphoenolpyruvate + H2O (R04435, EC 2.5.1.56, 2.5.1.57). Catalysed by sialic acid synthase: NANS (120950612).
4) N-Acetylneuraminate 9-phosphate => N-Acetylneuraminate. N-Acetylneuraminate 9-phosphate + H2O <=> N-Acetylneuraminate + Orthophosphate (R01805, EC 3.1.3.29). Catalysed by N-acylneuraminate-9-phosphatase: 120951263.
5) N-Acetylneuraminate <=> CMP-N-acetylneuraminate. CTP + N-Acetylneuraminate <=> Diphosphate + CMP-N-acetylneuraminate (R01117, EC 2.7.7.43). Catalysed by N-acylneuraminate/3-deoxy-D-glycero-D-galacto-nononate cytidylyltransferase: Csas (120948298).
6) CMP-N-acetylneuraminate => CMP-N-glycoloylneuraminate. Reaction R01115.

Further reactions
UDP-glucose => UDP-glucuronate. UDP-glucose + H2O + 2 NAD+ <=> UDP-glucuronate + 2 NADH + 2 H+ (R00286, EC 1.1.1.22). Catalysed by UDPglucose 6-dehydrogenase: sgl (120949771).
D-Mannose 6-phosphate => 3-Deoxy-D-glycero-D-galacto-non-2-ulopyranosonate 9-phosphate. Phosphoenolpyruvate + D-Mannose 6-phosphate + H2O <=> 3-Deoxy-D-glycero-D-galacto-non-2-ulopyranosonate 9-phosphate + Orthophosphate (R11439, EC 2.5.1.132). Catalysed by sialic acid synthase: NANS.
3-Deoxy-D-glycero-D-galacto-non-2-ulopyranosonate => CMP-3-deoxy-D-glycero-D-galacto-non-2-ulopyranosonate. CTP + 3-Deoxy-D-glycero-D-galacto-non-2-ulopyranosonate <=> Diphosphate + CMP-3-deoxy-D-glycero-D-galacto-non-2-ulopyranosonate (R11441, EC 2.7.7.92). Catalysed by N-acylneuraminate/3-deoxy-D-glycero-D-galacto-nononate cytidylyltransferase: Csas.
D-Mannose 1-phosphate <=> GDP-mannose. GTP + D-Mannose 1-phosphate <=> Diphosphate + GDP-mannose (R00885, EC 2.7.7.13). Catalysed by mannose-1-phosphate guanylyltransferase: Gmppb (120951847), Gmppa (120958131).
N-Glycoloyl-neuraminate <=> CMP-N-glycoloylneuraminate. CTP + N-Glycoloyl-neuraminate <=> Diphosphate + CMP-N-glycoloylneuraminate (R04215, EC 2.7.7.43). Catalysed by N-acylneuraminate/3-deoxy-D-glycero-D-galacto-nononate cytidylyltransferase: Csas.
N-Acetylneuraminate => N-Acetyl-D-mannosamine. N-Acetylneuraminate <=> N-Acetyl-D-mannosamine + Pyruvate (R01811, EC 4.1.3.3). Catalysed by N-acetylneuraminate lyase: 120953967.
D-Glucose 1-phosphate <=> UDP-glucose. UTP + D-Glucose 1-phosphate <=> Diphosphate + UDP-glucose (R00289, EC 2.7.7.9). Catalysed by UTP--glucose-1-phosphate uridylyltransferase: UGP (120951633).
N-Acetyl-alpha-D-glucosamine 1-phosphate => UDP-N-acetyl-alpha-D-glucosamine. UTP + N-Acetyl-alpha-D-glucosamine 1-phosphate <=> Diphosphate + UDP-N-acetyl-alpha-D-glucosamine (R00416, EC 2.7.7.23). Catalysed by UDP-N-acetylglucosamine/UDP-N-acetylgalactosamine diphosphorylase: mmy (120958002).

Modules complete in this genome
GDP-L-Fuc biosynthesis, GDP-Man => GDP-L-Fuc (M01016)
